Path2Models BMID000000142794: genome-scale metabolic model of butyrate-producing bacterium SS3/4
Generated automatically from KEGG and MetaCyc with the SuBliMinaL Toolbox for the Path2Models project (PMID 24180668). The file also holds 680 placeholder transport steps without genes, one for each metabolite, which are not listed.

The model has 618 reactions, 1304 metabolites and 401 genes. Metabolites by compartment: intracellular 637, extracellular 634, biomass 33.
The model assigns no subsystems; reactions are grouped by the KEGG pathway of their KEGG reaction, so a group may be only a fragment of its pathway. Arrows are two-way because the pipeline did not curate directions.

Subsystems (reactions, genes):
- Purine metabolism: 67, 54
- Pyrimidine metabolism: 52, 41
- Fatty acid biosynthesis: 42, 11
- Arginine and proline metabolism: 30, 30
- Glycolysis / Gluconeogenesis: 29, 28
- Cysteine and methionine metabolism: 29, 24
- Pyruvate metabolism: 25, 27
- Porphyrin and chlorophyll metabolism: 25, 17
- Amino sugar and nucleotide sugar metabolism: 24, 26
- Valine, leucine and isoleucine biosynthesis: 24, 15
- Phenylalanine, tyrosine and tryptophan biosynthesis: 24, 17
- Aminoacyl-tRNA biosynthesis: 23, 24
- Pentose phosphate pathway: 20, 23
- Alanine, aspartate and glutamate metabolism: 20, 23
- Carbon fixation pathways in prokaryotes: 18, 31
- Carbon fixation in photosynthetic organisms: 17, 16
- Glycine, serine and threonine metabolism: 17, 24
- Terpenoid backbone biosynthesis: 16, 12
- Methane metabolism: 15, 23
- Starch and sucrose metabolism: 15, 19
- Lysine biosynthesis: 15, 14
- Pantothenate and CoA biosynthesis: 15, 17
- Galactose metabolism: 13, 13
- Citrate cycle (TCA cycle): 12, 19
- Peptidoglycan biosynthesis: 12, 9
- Reactions with no subsystem: 11, 22
- Thiamine metabolism: 11, 10
- Nicotinate and nicotinamide metabolism: 11, 6
- Biotin metabolism: 11, 9
- Butanoate metabolism: 10, 14
- One carbon pool by folate: 10, 8
- Glycerophospholipid metabolism: 9, 9
- Riboflavin metabolism: 9, 5
- Valine, leucine and isoleucine degradation: 8, 4
- Glyoxylate and dicarboxylate metabolism: 8, 18
- Propanoate metabolism: 8, 11
- Vitamin B6 metabolism: 8, 3
- Fructose and mannose metabolism: 7, 8
- Pentose and glucuronate interconversions: 7, 8
- Nitrogen metabolism: 7, 8
- D-Glutamine and D-glutamate metabolism: 7, 10
- Glycerolipid metabolism: 7, 7
- Glutathione metabolism: 7, 3
- Selenocompound metabolism: 7, 8
- Phenylalanine metabolism: 6, 5
- Streptomycin biosynthesis: 6, 8
- Biosynthesis of unsaturated fatty acids: 5, 6
- Fatty acid degradation: 4, 5
- Benzoate degradation: 4, 6
- Cyanoamino acid metabolism: 4, 3
- Sulfur metabolism: 4, 5
- C5-Branched dibasic acid metabolism: 4, 8
- Taurine and hypotaurine metabolism: 4, 6
- Polyketide sugar unit biosynthesis: 4, 4
- Lysine degradation: 3, 5
- Tryptophan metabolism: 3, 5
- Glucosinolate biosynthesis: 3, 1
- Tyrosine metabolism: 3, 2
- Lipopolysaccharide biosynthesis: 3, 3
- Synthesis and degradation of ketone bodies: 2, 3
- Novobiocin biosynthesis: 2, 3
- Isoquinoline alkaloid biosynthesis: 2, 2
- Xylene degradation: 2, 1
- Tropane, piperidine and pyridine alkaloid biosynthesis: 2, 2
- D-Alanine metabolism: 2, 2
- Primary bile acid biosynthesis: 2, 1
- Inositol phosphate metabolism: 1, 1
- Ascorbate and aldarate metabolism: 1, 1
- Fatty acid elongation: 1, 2
- beta-Alanine metabolism: 1, 1
- Ubiquinone and other terpenoid-quinone biosynthesis: 1, 2
- Dioxin degradation: 1, 1
- Caprolactam degradation: 1, 2
- Benzoxazinoid biosynthesis: 1, 1
- Butirosin and neomycin biosynthesis: 1, 3
- Biosynthesis of vancomycin group antibiotics: 1, 1
- Tetracycline biosynthesis: 1, 3
- Aflatoxin biosynthesis: 1, 3
- Histidine metabolism: 1, 1
- Arachidonic acid metabolism: 1, 1
- Zeatin biosynthesis: 1, 1
- N-Glycan biosynthesis: 1, 1
- Chlorocyclohexane and chlorobenzene degradation: 1, 1
- Chloroalkane and chloroalkene degradation: 1, 1
- Phosphonate and phosphinate metabolism: 1, 1
- Biosynthesis of ansamycins: 1, 1
- Geraniol degradation: 1, 1
- Styrene degradation: 1, 1
- Aminobenzoate degradation: 1, 1
- Nitrotoluene degradation: 1, 1

Biomass reaction BIOMASS_REACTION: glycine + L-tyrosine zwitterion + L-aspartate(1-) + L-lysinium(1+) + L-threonine zwitterion + L-isoleucine zwitterion + L-leucine zwitterion + L-valine zwitterion + L-argininium(1+) + L-asparagine zwitterion + glutamate(1-) + L-glutamine zwitterion + L-proline + L-histidine zwitterion + L-alanine zwitterion + L-serine + L-cysteine zwitterion + L-methionine zwitterion + L-phenylalanine + L-tryptophan zwitterion + AMP + GMP(3-) + CMP + UMP(2-) + dAMP + dGMP(2-) + dCMP(2-) + dTMP + glycogen + ATP => ADP + phosphate + biomass